Organism: Ceratophyllum demersum
Source: MapMan bin assignment (PLAZA 5.0)

Genes assigned to this bin (1):
- CDE02G4041

MapMan bin: DNA damage response > mismatch repair (MMR) > MLH1-PMS1 heterodimer > component PMS1
Identifier: 14.7.2.2
Parent bin: DNA damage response > mismatch repair (MMR) > MLH1-PMS1 heterodimer
